Ctsz
Organism: Mus musculus (translated from human by orthology)
Evidence: text mining, prediction, high-throughput screens or automatic expansion of pathway diagrams; not curated as such by hand
Identifier: Q9WUU7
Protein name: Cathepsin Z

Text-mined or predicted regulation:
- Transcription factors without a cited paper, each regulates transcription of Ctsz: Batf, Ebf1, Tcf4 [ENCODE-proximal]; Cebpa [ARACNe-GTEx, PAZAR, DoRothEA confidence D]; Egr1, Esr1, Hnf4a, Mitf, Sox2, Stat1, Tfap2c, Vdr [PAZAR, DoRothEA confidence D]; Spi1 [ARACNe-GTEx, ENCODE-proximal, PAZAR, DoRothEA confidence D]